L-arginine biosynthesis in Neptunomonas marina

Class: Amino-acid biosynthesis. Proteins placed by automatic annotation (unreviewed entries).

Sub-pathway: N(2)-acetyl-L-ornithine from L-glutamate
Step 1 of 4: amino-acid N-acetyltransferase (EC 2.3.1.1). Genes: argA (EOE65_06150, A0A437QAZ1)
  L-glutamate + acetyl-CoA = N-acetyl-L-glutamate + CoA + H(+) [RHEA:24292]
Step 1 of 4: amino-acid N-acetyltransferase (EC 2.3.1.1); glutamate N-acetyltransferase (EC 2.3.1.35). Genes: argJ (EOE65_00025, A0A437QC00)
  L-glutamate + acetyl-CoA = N-acetyl-L-glutamate + CoA + H(+) [RHEA:24292]
  N(2)-acetyl-L-ornithine + L-glutamate = N-acetyl-L-glutamate + L-ornithine [RHEA:15349]
Step 2 of 4: acetylglutamate kinase (EC 2.7.2.8). Genes: argB (EOE65_17430, A0A437Q400)
  N-acetyl-L-glutamate + ATP = N-acetyl-L-glutamyl 5-phosphate + ADP [RHEA:14629]
Step 3 of 4: N-acetyl-gamma-glutamyl-phosphate reductase (EC 1.2.1.38). Genes: argC (EOE65_17310, A0A437Q468)
  N-acetyl-L-glutamate 5-semialdehyde + phosphate + NADP(+) = N-acetyl-L-glutamyl 5-phosphate + NADPH + H(+) [RHEA:21588]
Step 4 of 4: acetylornithine transaminase (EC 2.6.1.11). Genes: argD (EOE65_10290, A0A437Q8M1), argD (EOE65_00570, A0A437QC97)
  N(2)-acetyl-L-ornithine + 2-oxoglutarate = N-acetyl-L-glutamate 5-semialdehyde + L-glutamate [RHEA:18049]

Sub-pathway: carbamoyl phosphate from bicarbonate
Step 1 of 1: carbamoyl-phosphate synthase (glutamine-hydrolyzing) (EC 6.3.5.5). Genes: carA (EOE65_17100, A0A437Q3Z6)
  hydrogencarbonate + L-glutamine + 2 ATP + H2O = carbamoyl phosphate + L-glutamate + 2 ADP + phosphate + 2 H(+) [RHEA:18633]
  L-glutamine + H2O = L-glutamate + NH4(+) [RHEA:15889]
Step 1 of 1: carbamoyl-phosphate synthase (glutamine-hydrolyzing) (EC 6.3.5.5); carbamoyl-phosphate synthase (ammonia) (EC 6.3.4.16). Genes: carB (EOE65_17105, A0A437Q416)
  hydrogencarbonate + L-glutamine + 2 ATP + H2O = carbamoyl phosphate + L-glutamate + 2 ADP + phosphate + 2 H(+) [RHEA:18633]
  hydrogencarbonate + NH4(+) + 2 ATP = carbamoyl phosphate + 2 ADP + phosphate + 2 H(+) [RHEA:18029]

Sub-pathway: L-arginine from L-ornithine and carbamoyl phosphate
Step 2 of 3: argininosuccinate synthase (EC 6.3.4.5). Genes: argG (EOE65_00595, A0A437QCE2)
  L-citrulline + L-aspartate + ATP = 2-(N(omega)-L-arginino)succinate + AMP + diphosphate + H(+) [RHEA:10932]
Step 3 of 3: argininosuccinate lyase (EC 4.3.2.1). Genes: argH (EOE65_14525, A0A437Q5H5)
  2-(N(omega)-L-arginino)succinate = fumarate + L-arginine [RHEA:24020]
